Efferocytosis - Takifugu rubripes (torafugu)
KEGG pathway tru04148
Organism: Takifugu rubripes (torafugu) (Eukaryotes > Animals > Fishes > other Teleostei)
Derived from the reference map by orthology, which does not show that the pathway is active here.
Class: Cellular Processes > Transport and catabolism

[Interactions and regulation (reference wiring, genes placed by orthology)]
  casp3a activates xkr9 group (xkr9, xkr6a, xkr7, xkr6b, xkr4, 497075 [XKR4_6_7]).
  casp3a inhibits atp8a2 group (atp8a2, atp8a1, atp11a, atp11c, atp11b, 101065186 [ATP11], 101066624 [ATP11]).
  xkr9 group binds bsg.
  xkr9 group changes state to Phosphatidylserine.
  Phosphatidylserine binds mfge8b/101079303 [MFGE8], gas6, pros1, adgrb1a/101074866 [ADGRB1] and stab1/101062040 [STAB1].
  mfge8b/101079303 [MFGE8] binds itgav.
  itgav binds itgb3a/itgb5/101069582 [ITGB3].
  itgb3a/itgb5/101069582 [ITGB3] binds ptk2aa/101062908 [PTK2].
  gas6 binds mertka, axl and tyro3.
  mertka indirectly activates mapk3/mapk1.
  mapk3/mapk1 indirectly induces expression of ptgs2b and atp2a1 group (atp2a1, atp2a3, atp2a1l, atp2a2, 101071061 [ATP2A]).
  ptgs2b indirectly activates Prostaglandin E2.
  Prostaglandin E2 activates ptger2a.
  ptger2a indirectly activates creb1b/101074451 [CREB1].
  creb1b/101074451 [CREB1] induces expression of tgfb1a.
  atp2a1 group indirectly inhibits camk2b1 group (camk2b1, camk2a, camk2g2, camk2b2, camk2d2, 101073370 [CAMK2]).
  camk2b1 group phosphorylates mapk12a group (mapk12a, mapk11, mapk14a, mapk12b, mapk13, mapk14b).
  mapk12a group phosphorylates mapkapk2a.
  mapkapk2a changes state to alox5a group (alox5a, 101066485 [ALOX5], 101077844 [ALOX5], 115249685 [ALOX5]) (phosphorylation).
  axl binds elmo1.
  elmo1 binds dock1.
  dock1 activates rac1/101067160 [RAC1].
  rac1/101067160 [RAC1] activates 105419460 [ABCA1].
  tyro3 binds elmo1.
  pros1 binds mertka and tyro3.
  adgrb1a/101074866 [ADGRB1] binds elmo1.
  stab1/101062040 [STAB1] binds gulp1a/101078691 [GULP1].
  gulp1a/101078691 [GULP1] activates rac1/101067160 [RAC1].
  atp8a2 group binds tmem30b/cdc50c/101077692 [TMEM30].
  atp8a2 group changes state to Phosphatidylserine.
  ATP binds p2ry2.1/p2ry6/101080055 [P2RY12].
  UTP binds p2ry2.1/p2ry6/101080055 [P2RY12].
  Sphingosine 1-phosphate binds s1pr1.
  s1pr1 activates nfatc2a group (nfatc2a, nfatc1, nfatc3a, nfatc4, 101068861 [NFATC2]).
  nfatc2a group induces expression of hif1al/hif1aa/arnt.
  hif1al/hif1aa/arnt induces expression of epoa.
  epoa binds epor.
  epor activates jak2a/jak2b.
  jak2a/jak2b phosphorylates mapk3/mapk1.
  mapk3/mapk1 activates cebpb.
  cebpb induces expression of pparg.
  pparg binds rxraa/rxrbb.
  pparg induces expression of mertka, gas6, mfge8b/101079303 [MFGE8] and cd36.
  thbs1/thbs1b binds cd36.
  cd36 indirectly activates map2k1/map2k2a.
  map2k1/map2k2a phosphorylates mapk3/mapk1.
  ano6 group (ano6, ano3, ano5b, ano5a, ano11, 101077036 [ANO9], 105416230 [ANO9]) changes state to Phosphatidylserine.
  calr/calr3b binds lrp1ab/101076069 [LRP1] and 101062052 [C1QB]/101061147 [C1QG]/105418295 [C1QG].
  101062052 [C1QB]/101061147 [C1QG]/105418295 [C1QG] binds lrp1ab/101076069 [LRP1] and scarf1.
  lrp1ab/101076069 [LRP1] binds gulp1a/101078691 [GULP1].
  scarf1 binds gulp1a/101078691 [GULP1].
  pecam1a/pecam1b binds pecam1a/pecam1b.
  pecam1a/pecam1b activates ptpn6.
  adam17a group (adam17a, adam17b, adam10a, adam9a, adam9b, 101068415 [ADAM10], 101072781 [ADAM10]) inhibits mertka.
  megf11/101075314 [MEGF10_11] binds 101062052 [C1QB]/101061147 [C1QG]/105418295 [C1QG] and gulp1a/101078691 [GULP1].
  105419302 [SIGLEC10] activates ptpn6 and ptpn11a/ptpn11b.
  crkl/crk/101065989 [CRK] activates dock1 by binding.
  rab5b group (rab5b, rab5c, 101071138 [RAB5A], 101078239 [RAB5A], 101069188 [RAB5C]) binds tgfbrap1 group (tgfbrap1, vps11, vps16, vps18, vps33a, 105418679 [VPS3], 101078974 [VPS8], 115249574 [VPS8]).
  S-Adenosyl-L-methionine activates 101063003 [DNMT3]/101077240 [DNMT3].
  101063003 [DNMT3]/101077240 [DNMT3] indirectly inhibits dusp4 group (dusp4, dusp7, dusp8a, dusp5, dusp16, dusp2, 101077771 [DUSP2S]).
  dusp4 group inhibits mapk3/mapk1.
  NAD+ activates sirt1.
  sirt1 activates pbx1a.
  pbx1a induces expression of il10.
  slc66a1 changes state to L-Arginine.
  vps11 group (vps11, vps16, vps18, vps33a, vps39, vps41) binds 101061812 [RAB7A]/101076529 [RAB7A].
  lipf activates nr1h3 and ppardb/pparg.
  nr1h3 induces expression of 105419460 [ABCA1] and tgfb1a.
  pla2g15 activates ppardb/pparg.

[Genes]
  uqcrfs1 (101061875): cytochrome b-c1 complex subunit Rieske, mitochondrial-like [K00411; EC 7.1.1.8]
  101078837: cytochrome b-c1 complex subunit Rieske, mitochondrial [K00411; EC 7.1.1.8]
  101066485: arachidonate 5-lipoxygenase-like [K00461; EC 1.13.11.34]
  alox5a (101077167): arachidonate 5-lipoxygenase [K00461; EC 1.13.11.34]
  101077844: arachidonate 5-lipoxygenase-like [K00461; EC 1.13.11.34]
  115249685: LOW QUALITY PROTEIN: arachidonate 5-lipoxygenase-like [K00461; EC 1.13.11.34]
  lipf (101074906): lysosomal acid lipase/cholesteryl ester hydrolase [K01052; EC 3.1.1.13]
  101062626: caspase-1-like [K01370; EC 3.4.22.36]
  101064415: caspase-1-like [K01370; EC 3.4.22.36]
  arg2 (101070711): arginase-2, mitochondrial [K01476; EC 3.5.3.1]
  arg1 (101071490): arginase-1-like [K01476; EC 3.5.3.1]
  101061317: ornithine decarboxylase-like [K01581; EC 4.1.1.17]
  odc1 (101062075): ornithine decarboxylase [K01581; EC 4.1.1.17]
  105419493: ornithine decarboxylase-like [K01581; EC 4.1.1.17]
  105419602: ornithine decarboxylase-like [K01581; EC 4.1.1.17]
  115249801: ornithine decarboxylase-like [K01581; EC 4.1.1.17]
  115249802: ornithine decarboxylase-like isoform X1 [K01581; EC 4.1.1.17]
  115249803: ornithine decarboxylase-like [K01581; EC 4.1.1.17]
  casp3a (446083): caspase 3-like [K02187; EC 3.4.22.56]
  panx1a (101061869): pannexin 1 [K03443]
  panx1b (101079693): pannexin 1 [K03443]
  pros1 (101076965): protein S [K03908]
  101062052: complement C1q subcomponent subunit B-like [K03987]
  101061147: complement C1q subcomponent subunit C-like [K03988]
  105418295: complement C1q subcomponent subunit A-like [K03988]
  ptger2a (101075152): prostaglandin E receptor 2 [K04259]
  p2ry2.1 (101066978): P2Y purinoceptor 2 [K04269]
  p2ry6 (101067420): P2Y purinoceptor 6 [K04272]
  s1pr1 (101066081): sphingosine 1-phosphate receptor 1 [K04288]
  101080055: P2Y purinoceptor 12 [K04298]
  map2k1 (101063584): dual specificity mitogen-activated protein kinase kinase 1 [K04368; EC 2.7.12.2]
  map2k2a (101070236): dual specificity mitogen-activated protein kinase kinase 2 [K04369; EC 2.7.12.2]
  mapk3 (101066563): mitogen-activated protein kinase 1-like [K04371; EC 2.7.11.24]
  mapk1 (101078496): mitogen-activated protein kinase 1 [K04371; EC 2.7.11.24]
  rac1 (101063410): ras-related C3 botulinum toxin substrate 1 [K04392]
  101067160: ras-related C3 botulinum toxin substrate 1-like [K04392]
  casp7 (101068895): caspase-7 isoform X2 [K04397; EC 3.4.22.60]
  101074856: caspase-3-like [K04397; EC 3.4.22.60]
  101065989: C-crk adapter molecule crk [K04438]
  crkl (101078357): crk-like protein [K04438]
  crk (101079298): adapter molecule crk [K04438]
  mapk12a (101062695): mitogen-activated protein kinase 12 isoform X2 [K04441; EC 2.7.11.24]
  mapk11 (101064045): mitogen-activated protein kinase 11-like [K04441; EC 2.7.11.24]
  mapk14a (101067377): mitogen-activated protein kinase 14-like isoform X1 [K04441; EC 2.7.11.24]
  mapk12b (101068715): mitogen-activated protein kinase 12-like isoform X1 [K04441; EC 2.7.11.24]
  mapk13 (101074026): mitogen-activated protein kinase 13-like [K04441; EC 2.7.11.24]
  mapk14b (101074428): mitogen-activated protein kinase 14 isoform X2 [K04441; EC 2.7.11.24]
  mapkapk2a (101074595): MAP kinase-activated protein kinase 2 [K04443; EC 2.7.11.1]
  nfatc1 (101065260): nuclear factor of activated T-cells, cytoplasmic 1-like isoform X1 [K04446]
  nfatc1 (101079060): nuclear factor of activated T-cells, cytoplasmic 1 isoform X2 [K04446]
  jak2a (101065198): tyrosine-protein kinase JAK2 isoform X2 [K04447; EC 2.7.10.2]
  jak2b (101068778): tyrosine-protein kinase JAK2-like [K04447; EC 2.7.10.2]
  dusp4 (101061562): dual specificity protein phosphatase 4 [K04459; EC 3.1.3.16, 3.1.3.48]
  dusp7 (101063158): dual specificity protein phosphatase 7 [K04459; EC 3.1.3.16, 3.1.3.48]
  dusp8a (101065665): dual specificity protein phosphatase 8 isoform X1 [K04459; EC 3.1.3.16, 3.1.3.48]
  dusp5 (101069624): dual specificity protein phosphatase 5 [K04459; EC 3.1.3.16, 3.1.3.48]
  dusp16 (101073776): dual specificity protein phosphatase 16 isoform X1 [K04459; EC 3.1.3.16, 3.1.3.48]
  101077771: dual specificity protein phosphatase 7-like [K04459; EC 3.1.3.16, 3.1.3.48]
  dusp2 (101079172): dual specificity protein phosphatase 2 [K04459; EC 3.1.3.16, 3.1.3.48]
  ppardb (100049070): peroxisome proliferator-activated receptor delta [K04504]
  camk2b1 (101061448): calcium/calmodulin-dependent protein kinase type II subunit gamma-like isoform X1 [K04515; EC 2.7.11.17]
  camk2a (101062260): calcium/calmodulin-dependent protein kinase type II subunit alpha isoform X1 [K04515; EC 2.7.11.17]
  camk2g2 (101064236): calcium/calmodulin-dependent protein kinase type II subunit gamma isoform X2 [K04515; EC 2.7.11.17]
  camk2b2 (101068297): calcium/calmodulin-dependent protein kinase type II subunit beta isoform X5 [K04515; EC 2.7.11.17]
  camk2d2 (101071995): calcium/calmodulin-dependent protein kinase type II delta 2 chain isoform X1 [K04515; EC 2.7.11.17]
  101073370: calcium/calmodulin-dependent protein kinase type II delta 1 chain isoform X7 [K04515; EC 2.7.11.17]
  101076069: low-density lipoprotein receptor-related protein 1-like isoform X1 [K04550]
  lrp1ab (101079880): low-density lipoprotein receptor-related protein 1 [K04550]
  adgrb1a (101072692): adhesion G protein-coupled receptor B1 isoform X1 [K04596]
  101074866: adhesion G protein-coupled receptor B1-like isoform X1 [K04596]
  sphk1 (101062830): sphingosine kinase 1 isoform X1 [K04718; EC 2.7.1.91]
  sphk2 (101078125): sphingosine kinase 2 [K04718; EC 2.7.1.91]
  epor (101071352): erythropoietin receptor [K05079]
  axl (101073457): tyrosine-protein kinase receptor UFO [K05115; EC 2.7.10.1]
  tyro3 (101077091): tyrosine-protein kinase receptor TYRO3 [K05116; EC 2.7.10.1]
  mertka (101061632): tyrosine-protein kinase Mer [K05117; EC 2.7.10.1]
  epoa (115250748): erythropoietin [K05437]
  il10 (101074817): interleukin-10 [K05443]
  gas6 (101076739): growth arrest-specific 6 [K05464]
  105419460: ATP-binding cassette sub-family A member 1-like isoform X1 [K05641]
  ptpn6 (101073366): tyrosine-protein phosphatase non-receptor type 6 [K05697; EC 3.1.3.48]
  101062908: focal adhesion kinase 1 isoform X20 [K05725; EC 2.7.10.2]
  ptk2aa (101075909): focal adhesion kinase 1-like isoform X13 [K05725; EC 2.7.10.2]
  atp2a1 (101063419): sarcoplasmic/endoplasmic reticulum calcium ATPase 1-like isoform X1 [K05853; EC 7.2.2.10]
  atp2a3 (101065003): sarcoplasmic/endoplasmic reticulum calcium ATPase 3 isoform X1 [K05853; EC 7.2.2.10]
  atp2a1l (101069346): sarcoplasmic/endoplasmic reticulum calcium ATPase 1 isoform X1 [K05853; EC 7.2.2.10]
  101071061: sarcoplasmic/endoplasmic reticulum calcium ATPase 2-like [K05853; EC 7.2.2.10]
  atp2a2 (101071467): sarcoplasmic/endoplasmic reticulum calcium ATPase 2 isoform X1 [K05853; EC 7.2.2.10]
  101074451: cyclic AMP-responsive element-binding protein 1-like [K05870]
  creb1b (101076471): cyclic AMP-responsive element-binding protein 1b [K05870]
  adam17a (101063716): disintegrin and metalloproteinase domain-containing protein 17 isoform X2 [K06059; EC 3.4.24.86]
  adam17b (101075639): disintegrin and metalloproteinase domain-containing protein 17-like [K06059; EC 3.4.24.86]
  pla2g15 (101069103): group XV phospholipase A2 [K06129; EC 3.1.1.5]
  cd36 (101064493): platelet glycoprotein 4 [K06259]
  pecam1a (101069042): platelet endothelial cell adhesion molecule-like isoform X1 [K06471]
  pecam1b (101077083): platelet endothelial cell adhesion molecule-like isoform X1 [K06471]
  itgav (101079631): integrin alpha-V [K06487]
  101069582: integrin beta-3 [K06493]
  itgb3a (101075584): integrin beta-3 [K06493]
  bsg (101066827): basigin isoform X1 [K06535]
  itgb5 (101079123): integrin beta-5 [K06588]
  101068415: disintegrin and metalloproteinase domain-containing protein 10-like isoform X1 [K06704; EC 3.4.24.81]
  101072781: disintegrin and metalloproteinase domain-containing protein 10-like isoform X1 [K06704; EC 3.4.24.81]
  adam10a (101078173): disintegrin and metalloproteinase domain-containing protein 10 [K06704; EC 3.4.24.81]
  105419302: sialic acid binding Ig-like lectin 10 [K06749]
  adam9a (101067189): disintegrin and metalloproteinase domain-containing protein 9 [K06834; EC 3.4.24.-]
  adam9b (101076398): disintegrin and metalloproteinase domain-containing protein 9-like [K06834; EC 3.4.24.-]
  ptpn11a (101068465): tyrosine-protein phosphatase non-receptor type 11 [K07293; EC 3.1.3.48]
  ptpn11b (101076633): tyrosine-protein phosphatase non-receptor type 11b isoform X1 [K07293; EC 3.1.3.48]
  101065106: MFS transporter, SP family, solute carrier family 2 (facilitated glucose transporter), member 1 [K07299]
  slc2a1b (101073552): MFS transporter, SP family, solute carrier family 2 (facilitated glucose transporter), member 1 [K07299]
  slc2a1c (101075710): MFS transporter, SP family, solute carrier family 2 (facilitated glucose transporter), member 1 [K07299]
  101064581: ras-related protein Rab-14-like [K07881]
  rab14l (101069277): ras-related protein Rab-14 [K07881]
  101071138: ras-related protein Rab-5A-like [K07887]
  101078239: ras-related protein Rab-5A [K07887]
  rab5b (101072093): ras-related protein Rab-5B-like [K07888]
  101069188: ras-related protein Rab-5C-like [K07889]
  rab5c (101071574): ras-related protein Rab-5C [K07889]
  101061812: ras-related protein rab7 [K07897; EC 3.6.5.2]
  101076529: ras-related protein rab7 [K07897; EC 3.6.5.2]
  101076251: ras-related protein Rab-17 isoform X1 [K07909]
  calr (101072647): calreticulin [K08057]
  calr3b (101074526): calreticulin [K08057]
  mct1a (100653417): monocarboxylate transporter 1a [K08179]
  slc16a1a (100884160): monocarboxylate transporter 1 [K08179]
  hif1al (101062698): hypoxia-inducible factor 1-alpha-like isoform X3 [K08268]
  hif1aa (101071027): hypoxia-inducible factor 1-alpha [K08268]
  rxraa (101062011): retinoic acid receptor RXR-alpha-A isoform X1 [K08524]
  rxrbb (101064914): retinoic acid receptor RXR-beta-A [K08524]
  pparg (100049069): peroxisome proliferator-activated receptor gamma [K08530]
  nr1h3 (101071817): oxysterols receptor LXR-alpha isoform X1 [K08536]
  101062601: carnitine O-palmitoyltransferase 1, liver isoform-like [K08765; EC 2.3.1.21]
  cpt1a2b (101063127): carnitine O-palmitoyltransferase 1, liver isoform-like [K08765; EC 2.3.1.21]
  cpt1ab (101067027): carnitine O-palmitoyltransferase 1, liver isoform-like isoform X1 [K08765; EC 2.3.1.21]
  cpt1b (101072327): carnitine O-palmitoyltransferase 1, liver isoform [K08765; EC 2.3.1.21]
  arnt (101073418): aryl hydrocarbon receptor nuclear translocator isoform X1 [K09097]
  pbx1a (101069707): pre-B-cell leukemia transcription factor 1 isoform X1 [K09355]
  cebpb (101062898): CCAAT\/enhancer-binding protein beta [K10048]
  ch25hl1.2 (101065133): cholesterol 25-hydroxylase-like protein 1, member 2 isoform X1 [K10223; EC 1.14.99.38]
  ch25hl3 (101077007): cholesterol 25-hydroxylase-like [K10223; EC 1.14.99.38]
  ch25hl2 (101077849): cholesterol 25-hydroxylase [K10223; EC 1.14.99.38]
  sirt1 (101061405): NAD-dependent protein deacetylase sirtuin-1 isoform X1 [K11411; EC 2.3.1.286]
  ptgs2b (101064817): prostaglandin G/H synthase 2 [K11987; EC 1.14.99.1]
  elmo1 (101070523): engulfment and cell motility protein 1 [K12366]
  sgk2b (101068373): serine/threonine-protein kinase Sgk1-like isoform X1 [K13302; EC 2.7.11.1]
  sgk1 (101075473): serine/threonine-protein kinase Sgk1 isoform X1 [K13302; EC 2.7.11.1]
  101079677: serine/threonine-protein kinase Sgk1-like [K13302; EC 2.7.11.1]
  tgfb1a (101074275): transforming growth factor beta-1-like precursor [K13375]
  dock1 (101073725): dedicator of cytokinesis protein 1 isoform X1 [K13708]
  atp8a2 (101069525): phospholipid-transporting ATPase IB isoform X3 [K14802; EC 7.6.2.1]
  atp8a1 (101075533): phospholipid-transporting ATPase IA isoform X5 [K14802; EC 7.6.2.1]
  pla2g6 (101073182): 85/88 kDa calcium-independent phospholipase A2 isoform X1 [K16343; EC 3.1.1.4]
  thbs1 (101061772): thrombospondin-1 [K16857]
  thbs1b (101062487): thrombospondin-1-like [K16857]
  mfge8b (101068694): lactadherin-like [K17253]
  101079303: EGF-like repeat and discoidin I-like domain-containing protein 3 isoform X1 [K17253]
  nfatc2a (101068521): nuclear factor of activated T-cells, cytoplasmic 2 isoform X2 [K17332]
  101068861: nuclear factor of activated T-cells, cytoplasmic 2-like isoform X1 [K17332]
  nfatc3a (101063887): nuclear factor of activated T-cells, cytoplasmic 3 isoform X1 [K17333]
  nfatc4 (101073105): nuclear factor of activated T-cells, cytoplasmic 4 isoform X1 [K17334]
  101063003: DNA (cytosine-5)-methyltransferase 3A-like isoform X1 [K17398; EC 2.1.1.37]
  101077240: DNA (cytosine-5)-methyltransferase 3A-like isoform X1 [K17398; EC 2.1.1.37]
  101062040: stabilin-1-like [K19020]
  stab1 (115246868): stabilin-1-like [K19020]
  ano5b (101068078): anoctamin-5b isoform X1 [K19480]
  ano5a (101076811): anoctamin-5 isoform X1 [K19480]
  ano3 (101076126): anoctamin-3 isoform X1 [K19498]
  ano6 (101067953): anoctamin-6 [K19500]
  ano11 (101070878): anoctamin-7 isoform X1 [K19501]
  101077036: anoctamin-9 [K19503]
  105416230: anoctamin-9-like [K19503]
  tgfbrap1 (101075606): transforming growth factor-beta receptor-associated protein 1 homolog [K20177]
  105418679: transforming growth factor-beta receptor-associated protein 1 isoform X1 [K20177]
  101078974: vacuolar protein sorting-associated protein 8 homolog isoform X1 [K20178]
  115249574: vacuolar protein sorting-associated protein 8 homolog isoform X1 [K20178]
  vps11 (101065104): vacuolar protein sorting-associated protein 11 homolog [K20179]
  vps16 (101064096): vacuolar protein sorting-associated protein 16 homolog [K20180]
  vps18 (101070305): vacuolar protein sorting-associated protein 18 homolog isoform X1 [K20181]
  vps33a (101077220): vacuolar protein sorting-associated protein 33A [K20182]
  vps39 (101080168): vam6/Vps39-like protein isoform X4 [K20183]
  vps41 (101065212): vacuolar protein sorting-associated protein 41 homolog [K20184]
  gulp1a (101076105): PTB domain-containing engulfment adapter protein 1 isoform X1 [K23285]
  101078691: PTB domain-containing engulfment adapter protein 1 isoform X1 [K23285]
  slc66a1 (101073352): solute carrier family 66 (lysosomal lysine-arginine transporter), member 1 [K23678]
  megf11 (101072623): multiple epidermal growth factor-like domains protein 11 isoform X1 [K24068]
  101075314: multiple epidermal growth factor-like domains protein 11 isoform X1 [K24068]
  scarf1 (101062986): scavenger receptor class F member 1 [K24318]
  xkr6a (101072468): XK-related protein 4/6/7 [K26811]
  xkr7 (497074): XK-related protein 4/6/7 [K26811]
  497075: XK-related protein 4/6/7 [K26811]
  xkr6b (497087): XK-related protein 4/6/7 [K26811]
  xkr4 (497094): XK-related protein 4/6/7 [K26811]
  xkr9 (497095): XK-related protein 9 [K26814]
  101065186: probable phospholipid-transporting ATPase IH isoform X4 [K26934; EC 7.6.2.1]
  101066624: LOW QUALITY PROTEIN: probable phospholipid-transporting ATPase IF [K26934; EC 7.6.2.1]
  atp11a (101067743): probable phospholipid-transporting ATPase IH isoform X2 [K26934; EC 7.6.2.1]
  atp11c (101069381): phospholipid-transporting ATPase IG isoform X1 [K26934; EC 7.6.2.1]
  atp11b (115247207): probable phospholipid-transporting ATPase IF isoform X1 [K26934; EC 7.6.2.1]
  101077692: cell cycle control protein 50 [K26935]
  tmem30b (101077997): cell cycle control protein 50 [K26935]
  cdc50c (101078742): cell cycle control protein 50 [K26935]
